# Phosphotransferase system (PTS) - Shewanella oneidensis
KEGG pathway son02060
Organism: Shewanella oneidensis (Prokaryotes > Bacteria > other Gammaproteobacteria > Shewanella)
Derived from the reference map by orthology, which does not show that the pathway is active here.
Class: Environmental Information Processing > Membrane transport

The phosphoenolpyruvate (PEP)-dependent phosphotransferase system (PTS) is a major mechanism used by bacteria for uptake of carbohydrates, particularly hexoses, hexitols, and disaccharides, where the source of energy is from PEP. The PTS consists of two general components, enzyme I (EI) and histidine phosphocarrier protein (HPr), and of membrane-bound sugar specific permeases (enzymes II). Each enzyme II (EII) complex consists of one or two hydrophobic integral membrane domains (domains C and D) and two hydrophilic domains (domains A and B). EII complexes may exist as distinct proteins or as a single multidomain protein. The PTS catalyzes the uptake of carbohydrates and their conversion into their respective phosphoesters during transport. There are four successive phosphoryl transfers in the PTS. Initial autophosphorylation of EI, using PEP as a substrate, is followed by transfer of the phosphoryl group from EI to HPr. EIIA catalyzes the self-phosphoryl transfer from HPr after which the phosphoryl group is transferred to histidine or cysteine residues of EIIB. The sugar is transported through the membrane-bound EIIC and is phosphorylated by the appropriate sugar-specific EIIB.

[Interactions and regulation (reference wiring, genes placed by orthology)]
Key: -> activation, -| inhibition, => induced expression, =| repressed expression, --- binding, -+- dissociation, ..> indirect effect, -/- lost interaction, ... state change.
ptsI -> ptsH (phosphorylation)
ptsH -> the complex of crr + ptsG; crr (phosphorylation)
The complex of crr + ptsG is linked to D-Glucose 6-phosphate (relation type not given)
crr is linked to Maltose 6'-phosphate/D-Glucose 6-phosphate (relation type not given)
crr is linked to Arbutin 6-phosphate/Salicin 6-phosphate/6-Phospho-beta-D-glucosyl-(1,4)-D-glucose (relation type not given)
crr is linked to N-Acetylmuramic acid 6-phosphate (relation type not given)
crr is linked to alpha,alpha'-Trehalose 6-phosphate (relation type not given)
D-Glucose is linked to the complex of crr + ptsG (relation type not given)
Maltose/D-Glucose is linked to crr (relation type not given)
ptsP -> ptsO (phosphorylation)
ptsO -> ptsN (phosphorylation)
Arbutin/Salicin/Cellobiose is linked to crr (relation type not given)
Nitrogen is linked to ptsN (relation type not given)
alpha,alpha-Trehalose is linked to crr (relation type not given)
N-Acetylmuramate is linked to crr (relation type not given)

[Genes]
ptsI (SO_2237): phosphotransferase system (PTS) phosphoenolpyruvate-protein phosphotransferase PtsI [K08483; EC 2.7.3.9]
ptsH (SO_2238): phosphotransferase system (PTS) phosphocarrier protein HPr PtsH [K02784]
crr (SO_2236): phosphotransferase system (PTS) glucose-specific IIA component Crr [K02777; EC 2.7.1.-]
ptsG (SO_1623): phosphotransferase system (PTS) glucose-specific IIBC component PtsG [K02779; EC 2.7.1.199]
ptsP (SO_1332): phosphotransferase system (PTS) enzyme I PtsP [K08484; EC 2.7.3.9]
ptsO (SO_3965): phosphotransferase system (PTS) phosphohisitinoprotein-hexose phosphotransferase comonent PtsO [K08485]
ptsN (SO_3963): phosphotransferase system (PTS) sugar-specific IIA component PtsN [K02806; EC 2.7.1.-]
